Organism: Zobellella denitrificans F13-1, genome GCF_002407485.1 (Gammaproteobacteria); 3 of 3 orthologous groups of one pathway present.

- ThrB, Homoserine kinase (COG0083; EC 2.7.1.39): AN401_RS05965 (WP_094039014.1, 318 aa)
- SrkA, Homoserine kinase (COG2334; EC 2.7.1.39): AN401_RS19160 (WP_094040744.1, 322 aa)
- ThrC, Threonine synthase (COG0498; EC 4.2.3.1): AN401_RS05970 (WP_096778796.1, 424 aa)

Pathway or system: Threonine biosynthesis.
